Organism: Brachypodium distachyon
Source: PlantRegMap
Method: promoter motif matches that lie in conserved elements or pass the FunTFBS conservation filter

Targets with a functional binding site (FunTFBS) (8):
Bradi1g32741, Bradi1g55000, Bradi2g03265, Bradi2g54010, Bradi3g20860, Bradi3g27246, Bradi4g25155, Bradi5g26958

Targets with a motif in a conserved element (29):
Bradi1g15650, Bradi1g25090, Bradi1g25622, Bradi1g25630, Bradi1g25890, Bradi1g29210, Bradi1g54720, Bradi1g55780, Bradi1g66210, Bradi1g66605, Bradi1g66780, Bradi1g70970, Bradi1g74530, Bradi1g75940, Bradi2g00232, Bradi2g08700, Bradi2g11140, Bradi2g11430, Bradi2g39320, Bradi2g39480, Bradi2g52070, Bradi2g53760, Bradi2g54777, Bradi3g02950, Bradi3g38120,
Bradi3g48520, Bradi3g57040, Bradi4g32027, Bradi5g14940

Regulon: Bradi1g23340 targets
